Pathway: Arginine biosynthesis - Acetobacter persici
KEGG pathway aper00220
Organism: Acetobacter persici (Prokaryotes > Bacteria > Alphaproteobacteria > Acetobacter)
Genes are placed on KEGG's reference pathway by orthology. The organism may not use every step.
Class: Metabolism > Amino acid metabolism

Ornithine biosynthesis, glutamate => ornithine (module M00028, complete in this genome)
(1) L-Glutamate => N-Acetyl-L-glutamate. Acetyl-CoA + L-Glutamate <=> CoA + N-Acetyl-L-glutamate (R00259, EC 2.3.1.1). Catalysed by glutamate N-acetyltransferase / amino-acid N-acetyltransferase: A0U91_08935.
(2) N-Acetyl-L-glutamate => N-Acetyl-L-glutamate 5-phosphate. ATP + N-Acetyl-L-glutamate <=> ADP + N-Acetyl-L-glutamate 5-phosphate (R02649, EC 2.7.2.8). Catalysed by acetylglutamate kinase: A0U91_04860.
(3) N-Acetyl-L-glutamate 5-phosphate => N-Acetyl-L-glutamate 5-semialdehyde. N-Acetyl-L-glutamate 5-semialdehyde + Orthophosphate + NADP+ <=> N-Acetyl-L-glutamate 5-phosphate + NADPH + H+ (R03443, EC 1.2.1.38). Catalysed by N-acetyl-gamma-glutamyl-phosphate reductase: A0U91_06350.
(4) N-Acetyl-L-glutamate 5-semialdehyde => N-Acetylornithine. N-Acetylornithine + 2-Oxoglutarate <=> N-Acetyl-L-glutamate 5-semialdehyde + L-Glutamate (R02283, EC 2.6.1.11). Catalysed by acetylornithine/N-succinyldiaminopimelate aminotransferase: A0U91_04445.
(5) N-Acetylornithine <=> L-Ornithine. N-Acetylornithine + L-Glutamate <=> L-Ornithine + N-Acetyl-L-glutamate (R02282, EC 2.3.1.35). Catalysed by glutamate N-acetyltransferase / amino-acid N-acetyltransferase: A0U91_08935.

Arginine biosynthesis, ornithine => arginine (module M00844, complete in this genome)
(1) Carbamoyl phosphate + L-Ornithine => L-Citrulline. Carbamoyl phosphate + L-Ornithine <=> Orthophosphate + L-Citrulline (R01398, EC 2.1.3.3). Catalysed by ornithine carbamoyltransferase: A0U91_04450.
(2) L-Citrulline + L-Aspartate => N-(L-Arginino)succinate. ATP + L-Citrulline + L-Aspartate <=> AMP + Diphosphate + N-(L-Arginino)succinate (R01954, EC 6.3.4.5). Catalysed by argininosuccinate synthase: A0U91_00535.
(3) N-(L-Arginino)succinate => L-Arginine + Fumarate. N-(L-Arginino)succinate <=> Fumarate + L-Arginine (R01086, EC 4.3.2.1). Catalysed by argininosuccinate lyase: A0U91_03975.

Further reactions
- Ammonia => L-Glutamine. ATP + L-Glutamate + Ammonia <=> ADP + Orthophosphate + L-Glutamine (R00253, EC 6.3.1.2). Catalysed by glutamine synthetase: glnA (A0U91_05080).
- L-Arginine => L-Ornithine + Urea. L-Arginine + H2O <=> L-Ornithine + Urea (R00551, EC 3.5.3.1). Catalysed by arginase: A0U91_10660, A0U91_13175.
- L-Glutamine => Ammonia. L-Glutamine + H2O <=> L-Glutamate + Ammonia (R00256, EC 3.5.1.2). Catalysed by phosphoribosylformylglycinamidine synthase subunit PurQ / glutaminase: A0U91_02110.
- 2-Oxoglutarate => L-Glutamate. L-Aspartate + 2-Oxoglutarate <=> Oxaloacetate + L-Glutamate (R00355, EC 2.6.1.1). Catalysed by aspartate aminotransferase: A0U91_12220, A0U91_12225.

Modules complete in this genome
- Ornithine biosynthesis, glutamate => ornithine (M00028)
- Arginine biosynthesis, ornithine => arginine (M00844)
